Predicted complex ENOX1-ENOX2-IBTK-POP4 and others
Organism: Homo sapiens
Complex Portal accession: CPX-23859

Components:
POP7 (Ribonuclease P protein subunit p20, UniProt O75817)
RPP40 (Ribonuclease P protein subunit p40, UniProt O75818)
RPP14 (Ribonuclease P protein subunit p14, UniProt O95059)
POP4 (Ribonuclease P protein subunit p29, UniProt O95707)
RPP38 (Ribonuclease P protein subunit p38, UniProt P78345)
RPP30 (Ribonuclease P protein subunit p30, UniProt P78346)
ENOX2 (Ecto-NOX disulfide-thiol exchanger 2, UniProt Q16206)
RMP24 (Ribonuclease MRP protein subunit p24, UniProt Q32NC0)
RPP25L (Ribonuclease P protein subunit p25-like protein, UniProt Q8N5L8)
ENOX1 (Ecto-NOX disulfide-thiol exchanger 1, UniProt Q8TC92)
POP5 (Ribonuclease P/MRP protein subunit POP5, UniProt Q969H6)
RPP25 (Ribonuclease P protein subunit p25, UniProt Q9BUL9)
RPP21 (Ribonuclease P protein subunit p21, UniProt Q9H633)
IBTK (Inhibitor of Bruton tyrosine kinase, UniProt Q9P2D0)

hu.MAP: huMAP3_08469.1
Evidence: machine learning method evidence used in automatic assertion (ECO:0008004)